A KEGG organism pathway
Organism: Cercocebus atys (sooty mangabey) (Eukaryotes > Animals > Mammals > Primates)
The steps and any description are KEGG's general ones. This genome's genes are matched to them by orthology.

[Interactions and regulation (reference wiring, genes placed by orthology)]
  Ethanol inhibits GRIN1 group (GRIN1, GRIN2A, GRIN2B, GRIN2C, GRIN2D, GRIN3A, GRIN3B).
  HDAC2 group (HDAC2, HDAC1, HDAC3, HDAC4, HDAC5, HDAC6, HDAC7, HDAC8, HDAC9, HDAC10, HDAC11) binds the complex of 105572092 [H2A] group (105572092 [H2A], 105572636 [H2A], 105572649 [H2A], 105572659 [H2A], 105572669 [H2A], 105572674 [H2A], 105573760 [H2A], 105582501 [H2A], 105585119 [H2A], 105590173 [H2A], 105590174 [H2A], 105592902 [H2A], 105593168 [H2A], 105593171 [H2A], 105593175 [H2A], 105593178 [H2A], 105593180 [H2A], 105593193 [H2A], 105593196 [H2A], 105596899 [H2A], 105597270 [H2A], 105597695 [H2A], 105599793 [H2A]) + 105584798 [H2B]/105592900 [H2B].
  HAT1 binds the complex of 105593174 [H4] + H3F3A group (H3F3A, H3F3B, 105572650 [H3], 105586015 [H3], 105598267 [H3]).
  Dopamine activates DRD2 and DRD1.
  DRD2 activates GNAI2 group (GNAI2, GNAI1, GNAI3, GNAO1, GNB1, GNB2, GNB3, GNB4, GNB5, GNG2, GNG3, GNG5, GNG11, GNG12, GNGT1, GNGT2, 105581531 [GNG11], 105601524 [GNG12]).
  GNAI2 group activates ADCY5.
  ADCY5 activates 3',5'-Cyclic AMP.
  3',5'-Cyclic AMP activates PRKACG/PRKACB/PRKACA.
  PRKACG/PRKACB/PRKACA activates CREB1 group (CREB1, ATF2, ATF4, CREB3L2, CREB3L3, CREB3L1, CREB3L4, CREB3, CREB5, ATF6B) by phosphorylation.
  CREB1 group induces expression of CRH, NPY and BDNF.
  BDNF activates NTRK2.
  DRD1 activates 105585318 [GNAS]/105585319 [GNAS].
  105585318 [GNAS]/105585319 [GNAS] activates ADCY5.
  Ethanol inhibits SLC29A2/SLC29A1/SLC29A3.
  Adenosine activates ADORA2A/ADORA2B.
  ADORA2A/ADORA2B activates 105585318 [GNAS]/105585319 [GNAS].
  SOS2/SOS1 activates HRAS/KRAS/NRAS.
  HRAS/KRAS/NRAS activates ARAF/BRAF/RAF1.
  ARAF/BRAF/RAF1 activates MAP2K1 by phosphorylation.
  MAP2K1 activates MAPK1/MAPK3 by phosphorylation.
  MAPK1/MAPK3 indirectly induces expression of PDYN.
  CALM2 group (CALM2, CALML6, CALM3, CALM1, CALML3, CALML5, CALML4, 105581752 [CALM]) activates CAMKK1/CAMKK2 and HRAS/KRAS/NRAS.
  MAPK1/MAPK3 indirectly activates CREB1 group.
  CREB1 group induces expression of FOSB.
  CAMKK1/CAMKK2 activates CAMK4.
  CAMK4 activates CREB1 group by phosphorylation.
  PKIA inhibits PRKACG/PRKACB/PRKACA.
  PRKACG/PRKACB/PRKACA activates PPP1R1B and GRIN1 group by phosphorylation.
  PPP1R1B inhibits PPP1CC/PPP1CA/PPP1CB.
  PPP1CC/PPP1CA/PPP1CB inhibits GRIN1 group by dephosphorylation.

[Genes]
  MAOB (105590551): amine oxidase [flavin-containing] B [K00274; EC 1.4.3.4]
  105590553: amine oxidase [flavin-containing] A [K00274; EC 1.4.3.4]
  TH (105577265): tyrosine 3-monooxygenase [K00501; EC 1.14.16.2]
  CAMKK1 (105583778): calcium/calmodulin-dependent protein kinase kinase 1 isoform X1 [K00908; EC 2.7.11.17]
  DDC (105588286): aromatic-L-amino-acid decarboxylase [K01593; EC 4.1.1.28, 4.1.1.105]
  105581752: calmodulin [K02183]
  CALM2 (105590605): calmodulin [K02183]
  CALML6 (105594435): calmodulin-like protein 6 isoform X1 [K02183]
  CALM3 (105595186): calmodulin isoform X1 [K02183]
  CALM1 (105596563): calmodulin [K02183]
  CALML3 (105597438): calmodulin-like protein 3 [K02183]
  CALML5 (105597439): calmodulin-like protein 5 [K02183]
  CALML4 (105600970): LOW QUALITY PROTEIN: calmodulin-like protein 4 [K02183]
  HRAS (105577198): GTPase HRas isoform X1 [K02833]
  SOS2 (105586728): son of sevenless homolog 2 [K03099]
  SOS1 (105597205): son of sevenless homolog 1 isoform X1 [K03099]
  DRD1 (105581684): D(1A) dopamine receptor [K04144]
  DRD2 (105588670): D(2) dopamine receptor isoform X1 [K04145]
  ADORA2A (105576116): adenosine receptor A2a isoform X1 [K04266]
  ADORA2B (105571937): adenosine receptor A2b [K04267]
  PRKACG (105584148): cAMP-dependent protein kinase catalytic subunit gamma [K04345; EC 2.7.11.11]
  PRKACB (105593561): cAMP-dependent protein kinase catalytic subunit beta isoform X1 [K04345; EC 2.7.11.11]
  PRKACA (105601580): cAMP-dependent protein kinase catalytic subunit alpha [K04345; EC 2.7.11.11]
  GNG12 (105595886): guanine nucleotide-binding protein G(I)/G(S)/G(O) subunit gamma-12 [K04347]
  105601524: guanine nucleotide-binding protein G(I)/G(S)/G(O) subunit gamma-12 [K04347]
  BDNF (105572781): brain-derived neurotrophic factor isoform X1 [K04355]
  NTRK2 (105584243): BDNF/NT-3 growth factors receptor isoform X1 [K04360; EC 2.7.10.1]
  GRB2 (105577731): growth factor receptor-bound protein 2 [K04364]
  BRAF (105589671): serine/threonine-protein kinase B-raf isoform X1 [K04365; EC 2.7.11.1]
  RAF1 (105585803): RAF proto-oncogene serine/threonine-protein kinase isoform X1 [K04366; EC 2.7.11.1]
  MAP2K1 (105601165): dual specificity mitogen-activated protein kinase kinase 1 [K04368; EC 2.7.12.2]
  MAPK1 (105598233): mitogen-activated protein kinase 1 [K04371; EC 2.7.11.24]
  MAPK3 (105598850): mitogen-activated protein kinase 3 [K04371; EC 2.7.11.24]
  ATF4 (105572871): cyclic AMP-dependent transcription factor ATF-4 [K04374]
  ATF2 (105579833): cyclic AMP-dependent transcription factor ATF-2 isoform X1 [K04450]
  GNAO1 (105588486): guanine nucleotide-binding protein G(o) subunit alpha isoform X1 [K04534]
  GNB1 (105594434): guanine nucleotide-binding protein G(I)/G(S)/G(T) subunit beta-1 [K04536]
  GNB2 (105584442): guanine nucleotide-binding protein G(I)/G(S)/G(T) subunit beta-2 [K04537]
  GNB4 (105597720): guanine nucleotide-binding protein subunit beta-4 [K04538]
  GNB5 (105601141): guanine nucleotide-binding protein subunit beta-5 [K04539]
  GNG3 (105577543): guanine nucleotide-binding protein G(I)/G(S)/G(O) subunit gamma-3 [K04540]
  GNG5 (105580742): guanine nucleotide-binding protein G(I)/G(S)/G(O) subunit gamma-5 [K04542]
  105581531: guanine nucleotide-binding protein G(I)/G(S)/G(O) subunit gamma-11 [K04546]
  GNG11 (105592180): LOW QUALITY PROTEIN: guanine nucleotide-binding protein G(I)/G(S)/G(O) subunit gamma-11 [K04546]
  GNGT1 (105592179): guanine nucleotide-binding protein G(T) subunit gamma-T1 [K04548]
  GNGT2 (105579462): guanine nucleotide-binding protein G(I)/G(S)/G(O) subunit gamma-T2 [K04549]
  GNAI2 (105573715): guanine nucleotide-binding protein G(i) subunit alpha-2 [K04630]
  GNAI1 (105583233): guanine nucleotide-binding protein G(i) subunit alpha-1 [K04630]
  GNAI3 (105594342): guanine nucleotide-binding protein G(k) subunit alpha [K04630]
  105585318: guanine nucleotide-binding protein G(s) subunit alpha [K04632]
  105585319: guanine nucleotide-binding protein G(s) subunit alpha [K04632]
  SLC6A3 (105600707): solute carrier family 6 (neurotransmitter transporter, dopamine) member 3 [K05036]
  GRIN1 (105580611): glutamate receptor ionotropic, NMDA 1 isoform X1 [K05208]
  GRIN2A (105572154): glutamate receptor ionotropic, NMDA 2A [K05209]
  GRIN2B (105585127): glutamate receptor ionotropic, NMDA 2B isoform X1 [K05210]
  GRIN2C (105577760): glutamate receptor ionotropic, NMDA 2C isoform X1 [K05211]
  GRIN2D (105595236): LOW QUALITY PROTEIN: glutamate receptor ionotropic, NMDA 2D [K05212]
  GRIN3A (105593015): glutamate receptor ionotropic, NMDA 3A isoform X1 [K05213]
  GRIN3B (105591697): glutamate receptor ionotropic, NMDA 3B [K05214]
  NPY (105595546): pro-neuropeptide Y [K05232]
  CRH (105585217): corticoliberin [K05256]
  CAMK4 (105576638): calcium/calmodulin-dependent protein kinase type IV isoform X1 [K05869; EC 2.7.11.17]
  CREB1 (105580103): cyclic AMP-responsive element-binding protein 1 isoform X1 [K05870]
  HDAC2 (105581404): histone deacetylase 2 [K06067; EC 3.5.1.98]
  HDAC1 (105594824): histone deacetylase 1 isoform X1 [K06067; EC 3.5.1.98]
  PPP1CC (105573406): serine/threonine-protein phosphatase PP1-gamma catalytic subunit [K06269; EC 3.1.3.16]
  PPP1CA (105577361): serine/threonine-protein phosphatase PP1-alpha catalytic subunit [K06269; EC 3.1.3.16]
  PPP1CB (105578430): serine/threonine-protein phosphatase PP1-beta catalytic subunit isoform X1 [K06269; EC 3.1.3.16]
  105585292: SHC-transforming protein 1 [K06279]
  105585293: SHC-transforming protein 1 [K06279]
  SHC1 (105593504): SHC-transforming protein 1 isoform X1 [K06279]
  CAMKK2 (105590963): calcium/calmodulin-dependent protein kinase kinase 2 isoform X1 [K07359; EC 2.7.11.17]
  GNB3 (105583036): guanine nucleotide-binding protein G(I)/G(S)/G(T) subunit beta-3 [K07825]
  GNG2 (105586615): guanine nucleotide-binding protein G(I)/G(S)/G(O) subunit gamma-2 [K07826]
  KRAS (105585038): GTPase KRas isoform X1 [K07827]
  NRAS (105596344): GTPase NRas isoform X1 [K07828]
  ADCY5 (105589787): adenylate cyclase type 5 isoform X1 [K08045; EC 4.6.1.1]
  SLC18A2 (105577951): synaptic vesicular amine transporter [K08155]
  SLC18A1 (105579256): chromaffin granule amine transporter isoform X1 [K08155]
  ARAF (105590503): serine/threonine-protein kinase A-Raf [K08845; EC 2.7.11.1]
  FOSB (105595148): protein fosB [K09029]
  CREB5 (105595971): cyclic AMP-responsive element-binding protein 5 isoform X1 [K09047]
  CREB3L2 (105589639): cyclic AMP-responsive element-binding protein 3-like protein 2 [K09048]
  CREB3L3 (105591802): cyclic AMP-responsive element-binding protein 3-like protein 3 isoform X1 [K09048]
  CREB3L1 (105592792): cyclic AMP-responsive element-binding protein 3-like protein 1 isoform X1 [K09048]
  CREB3L4 (105593478): cyclic AMP-responsive element-binding protein 3-like protein 4 isoform X1 [K09048]
  CREB3 (105598130): cyclic AMP-responsive element-binding protein 3 [K09048]
  ATF6B (105574100): cyclic AMP-dependent transcription factor ATF-6 beta isoform X1 [K09049]
  105572092: histone H2A.Z-like [K11251]
  105572636: histone H2A type 1-A [K11251]
  105572649: histone H2A type 1 [K11251]
  105572659: histone H2A type 1-C [K11251]
  105572669: histone H2A type 1 [K11251]
  105572674: histone H2A type 1-D [K11251]
  105573760: histone H2A-Bbd type 2/3 [K11251]
  105582501: histone H2AX [K11251]
  105585119: histone H2A.J [K11251]
  105590173: histone H2A type 2-C [K11251]
  105590174: histone H2A type 2-B [K11251]
  105592902: histone H2A type 2-A [K11251]
  105593168: histone H2A type 1 [K11251]
  105593171: histone H2A type 1 [K11251]
  105593175: histone H2A type 1-H-like [K11251]
  105593178: histone H2A type 1 [K11251]
  105593180: histone H2A type 1-J [K11251]
  105593193: histone H2A type 1-H [K11251]
  105593196: histone H2A type 1 [K11251]
  105596899: histone H2A.V isoform X1 [K11251]
  105597270: core histone macro-H2A.2 [K11251]
  105597695: histone H2A type 3 [K11251]
  105599793: core histone macro-H2A.1 isoform X1 [K11251]
  105584798: histone H2B-like [K11252]
  105592900: histone H2B type 2-F [K11252]
  105572650: histone H3.1 [K11253]
  H3F3A (105576930): histone H3.3 [K11253]
  H3F3B (105577718): histone H3.3 [K11253]
  105586015: histone H3.3 type 2-like [K11253]
  105598267: histone H3.3-like [K11253]
  105593174: histone H4 [K11254]
  HAT1 (105579802): histone acetyltransferase type B catalytic subunit isoform X1 [K11303; EC 2.3.1.48]
  HDAC3 (105599934): histone deacetylase 3 isoform X1 [K11404; EC 3.5.1.98]
  HDAC8 (105573514): histone deacetylase 8 isoform X1 [K11405; EC 3.5.1.98]
  HDAC4 (105577752): histone deacetylase 4 isoform X1 [K11406; EC 3.5.1.98]
  HDAC5 (105585007): histone deacetylase 5 isoform X1 [K11406; EC 3.5.1.98]
  HDAC6 (105573127): histone deacetylase 6 isoform X1 [K11407; EC 3.5.1.98]
  HDAC7 (105580441): histone deacetylase 7 isoform X1 [K11408; EC 3.5.1.98]
  HDAC9 (105589542): histone deacetylase 9 isoform X1 [K11409; EC 3.5.1.98]
  HDAC11 (105585814): histone deacetylase 11 isoform X1 [K11418; EC 3.5.1.98]
  SLC29A2 (105577391): solute carrier family 29 (equilibrative nucleoside transporter), member 1/2/3 [K15014]
  SLC29A1 (105591040): solute carrier family 29 (equilibrative nucleoside transporter), member 1/2/3 [K15014]
  SLC29A3 (105597294): solute carrier family 29 (equilibrative nucleoside transporter), member 1/2/3 [K15014]
  PPP1R1B (105579548): protein phosphatase 1 regulatory subunit 1B [K15494]
  PDYN (105582173): proenkephalin B (prodynorphin) [K15840]
  PKIA (105572945): cAMP-dependent protein kinase inhibitor alpha [K15985]
  SHC2 (105591876): LOW QUALITY PROTEIN: SHC-transforming protein 2 [K17447]
  SHC3 (105584282): SHC-transforming protein 3 isoform X1 [K17448]
  SHC4 (105588205): SHC-transforming protein 4 isoform X1 [K17449]
  HDAC10 (105586885): histone deacetylase 10 isoform X1 [K18671; EC 3.5.1.98]

Name of this pathway: Alcoholism - Cercocebus atys (sooty mangabey)
KEGG pathway caty05034
Class: Human Diseases > Substance dependence
